TRNA-queuosine biosynthesis in Glutamicibacter uratoxydans

Class: tRNA modification. Proteins placed by automatic annotation (unreviewed entries).

Member: tRNA-guanosine(34) preQ1 transglycosylase (EC 2.4.2.29). Genes: tgt (AUR04nite_18320, A0A4Y4DRY7)
  7-aminomethyl-7-carbaguanine + guanosine(34) in tRNA = 7-aminomethyl-7-carbaguanosine(34) in tRNA + guanine [RHEA:24104]
